A KEGG organism pathway
Organism: Neorhizobium sp. SOG26 (Prokaryotes > Bacteria > Alphaproteobacteria > Neorhizobium)
Projected from a reference pathway through KEGG orthologs, so not all of it need apply to this organism.

Interactions and regulation (reference wiring, genes placed by orthology):
Sulfate/Thiosulfate is linked to the complex of CYG48_02485 [cysA]/CYG48_11745 [cysA] + cysW + cysT + CYG48_11760 [cysP] (relation type not given).
Orthophosphate is linked to the complex of CYG48_00515 [pstB] + pstA + pstC + CYG48_00500 [pstS] (relation type not given).
Nitrate/Nitrite/Cyanate is linked to the complex of CYG48_12190 [nrtC] + ntrB + CYG48_12180 [nrtA] (relation type not given).
Orthophosphoric monoester is linked to CYG48_22090 [phnD] (relation type not given).
Capsular polysaccharide is linked to the complex of CYG48_12765 [kpsM] + CYG48_02415 [kpsT] + CYG48_02410 [kpsE]/CYG48_02420 [kpsE] (relation type not given).
Alkanesulfonate is linked to the complex of CYG48_20805 [ssuB]/CYG48_22060 [ssuB] + CYG48_20800 [ssuC]/CYG48_22065 [ssuC] + CYG48_20795 [ssuA]/CYG48_22055 [ssuA] (relation type not given).
4-Amino-5-hydroxymethyl-2-methylpyrimidine/N-Formyl-4-amino-5-aminomethyl-2-methylpyrimidine is linked to the complex of CYG48_19690 [thiX] + CYG48_19695 [thiY] (relation type not given).
Thiamine is linked to the complex of CYG48_14115 [thiQ] + CYG48_14110 [thiP] + CYG48_14105 [thiB] (relation type not given).
Fe3+ is linked to the complex of CYG48_06470 [afuC] group (CYG48_06470 [afuC], CYG48_20090 [afuC], CYG48_20250 [afuC], CYG48_21720 [afuC], CYG48_22100 [afuC]) + CYG48_06465 [afuB] group (CYG48_06465 [afuB], CYG48_20100 [afuB], CYG48_20245 [afuB], CYG48_21715 [afuB], CYG48_22095 [afuB]) + CYG48_06460 [afuA] group (CYG48_06460 [afuA], CYG48_15610 [afuA], CYG48_20095 [afuA], CYG48_20240 [afuA], CYG48_21710 [afuA], CYG48_22075 [afuA], CYG48_22105 [afuA]) (relation type not given).
Molybdate is linked to the complex of modC + CYG48_19910 [modB] + CYG48_19905 [modA] (relation type not given).
L-Cystine is linked to the complex of CYG48_03600 [tcyC] + CYG48_03605 [tcyB] + CYG48_03610 [tcyA] (relation type not given).
L-Amino acid is linked to the complex of CYG48_06260 [aapP] + CYG48_06265 [aapM] + CYG48_06270 [aapQ] + CYG48_06275 [aapJ] (relation type not given).
Lipoprotein is linked to the complex of CYG48_04545 [lolD] + CYG48_04540 [lolC_E_F] (relation type not given).
Putrescine is linked to the complex of CYG48_01370 [potI] + CYG48_01360 [potG] + CYG48_01355 [potF] + CYG48_01365 [potH] (relation type not given).
Lipopolysaccharide is linked to the complex of lptB + lptG + CYG48_03810 [lptF] (relation type not given).
Heme is linked to the complex of ccmA + ccmB + CYG48_13895 [ccmC] (relation type not given).
Maltose/Maltodextrin is linked to CYG48_11635 [malK] group (CYG48_11635 [malK], CYG48_15675 [malK], CYG48_16745 [malK], CYG48_19525 [malK], CYG48_01490 [msmX], CYG48_11955 [msmX], CYG48_12295 [msmX], CYG48_17165 [msmX], CYG48_17365 [msmX], CYG48_19765 [msmX], CYG48_20345 [msmX], CYG48_21375 [msmX]) (relation type not given).
Betaine/Choline/L-Proline is linked to the complex of choV/CYG48_20755 [proV] + choW/CYG48_20750 [proW] + CYG48_06600 [proX]/CYG48_09560 [proX]/CYG48_20745 [proX] (relation type not given).
Betaine/Choline/L-Proline is linked to the complex of CYG48_08870 [opuA] + CYG48_08865 [opuBD]/CYG48_08875 [opuBD] + CYG48_08880 [opuC] (relation type not given).
Galactose oligosaccharide/Cyclomaltodextrin/Maltodextrin is linked to CYG48_11635 [malK] group (relation type not given).
L-Valine/L-Leucine/L-Isoleucine is linked to the complex of livF group (livF, CYG48_10205 [livF], CYG48_11790 [livF], CYG48_14750 [livF], CYG48_15580 [livF], CYG48_17490 [livF], CYG48_17680 [livF], CYG48_19255 [livF], CYG48_20530 [livF], CYG48_20605 [livF], CYG48_21450 [livF]) + CYG48_14745 [livG] group (CYG48_14745 [livG], CYG48_20610 [livG], CYG48_10210 [livG], CYG48_11795 [livG], CYG48_15575 [livG], CYG48_16610 [livG], CYG48_17485 [livG], CYG48_17675 [livG], CYG48_19260 [livG], CYG48_20525 [livG], CYG48_21455 [livG]) + CYG48_10215 [livM] group (CYG48_10215 [livM], CYG48_11780 [livM], CYG48_14745 [livG], CYG48_15570 [livM], CYG48_16615 [livM], CYG48_17670 [livM], CYG48_19245 [livM], CYG48_20520 [livM], CYG48_20610 [livG], CYG48_21460 [livM]) + CYG48_03875 [livH] group (CYG48_03875 [livH], CYG48_10220 [livH], CYG48_11785 [livH], CYG48_14740 [livH], CYG48_15565 [livH], CYG48_16620 [livH], CYG48_17475 [livH], CYG48_17665 [livH], CYG48_19250 [livH], CYG48_20515 [livH], CYG48_20615 [livH], CYG48_21465 [livH]) + CYG48_06810 [livK] group (CYG48_06810 [livK], CYG48_09605 [livK], CYG48_10195 [livK], CYG48_11800 [livK], CYG48_14735 [livK], CYG48_15560 [livK], CYG48_16625 [livK], CYG48_17470 [livK], CYG48_17660 [livK], CYG48_19240 [livK], CYG48_20510 [livK], CYG48_20625 [livK], CYG48_21470 [livK], CYG48_21790 [livK]) (relation type not given).
Melibiose/Raffinose/Isomaltotriose is linked to the complex of CYG48_01490 [msmX] group (CYG48_01490 [msmX], CYG48_11955 [msmX], CYG48_12295 [msmX], CYG48_17165 [msmX], CYG48_17365 [msmX], CYG48_19765 [msmX], CYG48_20345 [msmX], CYG48_21375 [msmX]) + CYG48_15665 [msmG]/CYG48_19540 [msmG]/CYG48_21380 [msmG] + CYG48_15660 [msmF]/CYG48_19535 [msmF]/CYG48_21385 [msmF] + CYG48_15655 [msmE]/CYG48_19530 [msmE]/CYG48_21390 [msmE] (relation type not given).
Mannitol/D-Sorbitol is linked to the complex of CYG48_11635 [malK] group + CYG48_11630 [smoG] + CYG48_11625 [smoF] + CYG48_11620 [smoE] (relation type not given).
D-Methionine is linked to the complex of CYG48_11410 [metN] + CYG48_11405 [metI] + CYG48_11400 [metQ] (relation type not given).
Urea is linked to the complex of urtE + urtD + urtC + urtB + urtA (relation type not given).
Sucrose/Maltose/alpha,alpha-Trehalose is linked to the complex of CYG48_01270 [aglE] + CYG48_01290 [aglK] group (CYG48_01290 [aglK], CYG48_01490 [msmX], CYG48_11955 [msmX], CYG48_12295 [msmX], CYG48_17165 [msmX], CYG48_17365 [msmX], CYG48_19765 [msmX], CYG48_20345 [msmX], CYG48_21375 [msmX]) + CYG48_01280 [aglG] + CYG48_01275 [aglF] (relation type not given).
Digalacturonate is linked to the complex of CYG48_12555 [aguG] + CYG48_12550 [aguF] + CYG48_12545 [aguE] (relation type not given).
Dipeptide/Heme/5-Aminolevulinate is linked to the complex of CYG48_21925 [dppD]/CYG48_14280 [dppF]/CYG48_22010 [dppF] + CYG48_14275 [dppD]/CYG48_21925 [dppD]/CYG48_22015 [dppD] + CYG48_14270 [dppC]/CYG48_21920 [dppC]/CYG48_22020 [dppC] + CYG48_14265 [dppB]/CYG48_21915 [dppB]/CYG48_22025 [dppB] + CYG48_14260 [dppA]/CYG48_21910 [dppA]/CYG48_22030 [dppA] (relation type not given).
alpha,alpha-Trehalose/Maltose is linked to CYG48_15675 [malK] group (CYG48_11635 [malK], CYG48_15675 [malK], CYG48_16745 [malK], CYG48_19525 [malK]) (relation type not given).
Cellobiose is linked to CYG48_01490 [msmX] group (relation type not given).
alpha-1,5-L-Arabinobiose/alpha-1,5-L-Arabinotriose/alpha-1,5-L-Arabinotetraose is linked to CYG48_01490 [msmX] group (relation type not given).
Chitobiose is linked to CYG48_01490 [msmX] group (relation type not given).
Phospholipid is linked to the complex of CYG48_07335 [mlaF] + CYG48_07340 [mlaE] + CYG48_07330 [mlaD] (relation type not given).
Coelichelin/Fe-enterobactin is linked to the complex of CYG48_21605 [fagD] + CYG48_21600 [fepD] + CYG48_21590 [fepC] + CYG48_21595 [fepG] (relation type not given).
D-Glucose/D-Mannose is linked to the complex of CYG48_01490 [msmX] group + CYG48_11960 [gtsC]/CYG48_12300 [gtsC] + CYG48_11965 [gtsB]/CYG48_12305 [gtsB] + CYG48_11970 [gtsA]/CYG48_12310 [gtsA] (relation type not given).
Adenosine/Inosine/Uridine is linked to the complex of CYG48_06995 [bmpA]/CYG48_16175 [bmpA] + CYG48_06990 [nupC]/CYG48_16160 [nupC] + CYG48_06980 [nupA]/CYG48_16170 [nupA] + CYG48_06985 [nupB]/CYG48_16165 [nupB] (relation type not given).
Zinc cation is linked to the complex of CYG48_06685 [znuC] + CYG48_06690 [znuB] + CYG48_06680 [znuA] (relation type not given).
Fe2+/Manganese is linked to the complex of CYG48_21940 [sitB] + CYG48_21930 [sitD] + CYG48_21935 [sitC] + CYG48_21945 [sitA] (relation type not given).
D-Xylose is linked to the complex of CYG48_19315 [xylG] + CYG48_19310 [xylH] + xylF (relation type not given).
AI-2/D-Ribose/D-Xylose is linked to the complex of CYG48_11445 [rbsA] group (CYG48_11445 [rbsA], CYG48_14485 [rbsA], CYG48_17130 [rbsA], CYG48_17150 [rbsA]) + CYG48_11440 [rbsC] group (CYG48_11440 [rbsC], CYG48_14480 [rbsC], CYG48_17125 [rbsC], CYG48_17155 [rbsC], CYG48_17160 [rbsC]) + CYG48_11435 [rbsB] group (CYG48_11435 [rbsB], CYG48_14475 [rbsB], CYG48_17120 [rbsB], CYG48_17145 [rbsB]) (relation type not given).
D-Galactofuranose is linked to the complex of CYG48_08710 [ytfQ] + CYG48_08715 [ytfR] + CYG48_08720 [ytfT]/CYG48_08725 [ytfT] (relation type not given).
Biotin is linked to the complex of CYG48_02060 [bioN] + CYG48_02065 [bioM] + CYG48_02055 [bioY] (relation type not given).
D-Rhamnose is linked to the complex of CYG48_19580 [rhaT] + CYG48_19570 [rhaQ] + CYG48_19575 [rhaP] + rhaS (relation type not given).
Biotin is linked to CYG48_02055 [bioY] (relation type not given).
sn-Glycerol 3-phosphate is linked to the complex of ugpC + CYG48_21740 [ugpE] + CYG48_21735 [ugpA] + CYG48_21730 [ugpB] (relation type not given).
Glycerol is linked to the complex of CYG48_21310 [glpS] + CYG48_21325 [glpQ] + CYG48_21320 [glpP] + CYG48_21335 [glpV] + CYG48_21315 [glpT] (relation type not given).

Genes:
CYG48_11760: sulfate ABC transporter substrate-binding protein [K02048]
CYG48_02470: sulfate transporter subunit [K23163]
cysT (CYG48_02475): sulfate ABC transporter permease subunit CysT [K02046]
cysT (CYG48_11755): sulfate ABC transporter permease subunit CysT [K02046]
cysW (CYG48_02480): sulfate ABC transporter permease subunit CysW [K02047]
cysW (CYG48_11750): sulfate ABC transporter permease subunit CysW [K02047]
CYG48_02485: sulfate ABC transporter ATP-binding protein [K02045; EC 7.3.2.3]
CYG48_11745: sulfate ABC transporter ATP-binding protein [K02045; EC 7.3.2.3]
CYG48_12180: bicarbonate-binding protein [K15576]
ntrB (CYG48_12185): nitrate ABC transporter, permease protein [K15577]
CYG48_12190: nitrate ABC transporter ATP-binding protein [K15578; EC 7.3.2.4]
CYG48_20795: taurine ABC transporter substrate-binding protein [K15553]
CYG48_22055: nitrate ABC transporter substrate-binding protein [K15553]
CYG48_20800: ABC transporter permease [K15554]
CYG48_22065: ABC transporter permease [K15554]
CYG48_20805: sulfonate ABC transporter ATP-binding protein [K15555; EC 7.6.2.14]
CYG48_22060: ABC transporter [K15555; EC 7.6.2.14]
CYG48_19695: ABC transporter ATP-binding protein [K15598]
CYG48_19690: ABC transporter permease [K15599]
CYG48_19905: molybdate ABC transporter substrate-binding protein [K02020]
CYG48_19910: molybdate ABC transporter permease subunit [K02018]
modC (CYG48_19915): molybdenum ABC transporter ATP-binding protein [K02017; EC 7.3.2.5]
CYG48_06460: Fe(3+) ABC transporter substrate-binding protein [K02012]
CYG48_15610: iron ABC transporter [K02012]
CYG48_20095: iron ABC transporter substrate-binding protein [K02012]
CYG48_20240: iron ABC transporter substrate-binding protein [K02012]
CYG48_21710: iron ABC transporter substrate-binding protein [K02012]
CYG48_22075: histidine kinase [K02012]
CYG48_22105: ABC transporter substrate-binding protein [K02012]
CYG48_06465: ABC transporter permease [K02011]
CYG48_20100: iron ABC transporter permease [K02011]
CYG48_20245: iron ABC transporter permease [K02011]
CYG48_21715: iron ABC transporter permease [K02011]
CYG48_22095: ABC transporter permease [K02011]
CYG48_06470: ABC transporter ATP-binding protein [K02010; EC 7.2.2.7]
CYG48_20090: ABC transporter ATP-binding protein [K02010; EC 7.2.2.7]
CYG48_20250: ABC transporter ATP-binding protein [K02010; EC 7.2.2.7]
CYG48_21720: ABC transporter ATP-binding protein [K02010; EC 7.2.2.7]
CYG48_22100: ABC transporter ATP-binding protein [K02010; EC 7.2.2.7]
CYG48_14105: thiamine ABC transporter substrate binding subunit [K02064]
CYG48_14110: thiamine/thiamine pyrophosphate ABC transporter permease ThiP [K02063]
CYG48_14115: thiamine ABC transporter ATP-binding protein [K02062; EC 7.6.2.15]
CYG48_01355: spermidine/putrescine ABC transporter substrate-binding protein PotF [K11073]
CYG48_01370: putrescine ABC transporter permease PotI [K11074]
CYG48_01365: putrescine/spermidine ABC transporter permease [K11075]
CYG48_01360: polyamine ABC transporter ATP-binding protein [K11076; EC 7.6.2.16]
CYG48_06600: ABC transporter substrate-binding protein [K02002]
CYG48_09560: glycine/betaine ABC transporter substrate-binding protein [K02002]
CYG48_20745: glycine/betaine ABC transporter substrate-binding protein [K02002]
choW (CYG48_09565): choline ABC transporter permease subunit [K02001]
CYG48_20750: glycine/betaine ABC transporter [K02001]
choV (CYG48_09570): choline ABC transporter ATP-binding protein [K02000; EC 7.6.2.9]
CYG48_20755: proline/glycine betaine ABC transporter ATP-binding protein ProV [K02000; EC 7.6.2.9]
CYG48_08880: ABC transporter substrate-binding protein [K05845]
CYG48_08865: ABC transporter [K05846]
CYG48_08875: ABC transporter permease [K05846]
CYG48_08870: amino acid ABC transporter ATP-binding protein [K05847; EC 7.6.2.9]
CYG48_11635: sugar ABC transporter ATP-binding protein [K10111; EC 7.5.2.-]
CYG48_15675: sugar ABC transporter ATP-binding protein [K10111; EC 7.5.2.-]
CYG48_16745: ABC transporter ATP-binding protein [K10111; EC 7.5.2.-]
CYG48_19525: ABC transporter ATP-binding protein [K10111; EC 7.5.2.-]
CYG48_01490: sugar ABC transporter ATP-binding protein [K10112; EC 7.5.2.-]
CYG48_11955: sugar ABC transporter ATP-binding protein [K10112; EC 7.5.2.-]
CYG48_12295: ABC transporter ATP-binding protein [K10112; EC 7.5.2.-]
CYG48_17165: ABC transporter ATP-binding protein [K10112; EC 7.5.2.-]
CYG48_17365: glycerol-3-phosphate ABC transporter ATP-binding protein [K10112; EC 7.5.2.-]
CYG48_19765: sugar ABC transporter ATP-binding protein [K10112; EC 7.5.2.-]
CYG48_20345: sugar ABC transporter ATP-binding protein [K10112; EC 7.5.2.-]
CYG48_21375: ABC transporter [K10112; EC 7.5.2.-]
CYG48_15655: sugar ABC transporter substrate-binding protein [K10117]
CYG48_19530: sugar ABC transporter substrate-binding protein [K10117]
CYG48_21390: ABC transporter substrate-binding protein [K10117]
CYG48_15660: ABC transporter permease [K10118]
CYG48_19535: sugar ABC transporter permease [K10118]
CYG48_21385: sugar ABC transporter permease [K10118]
CYG48_15665: carbohydrate ABC transporter permease [K10119]
CYG48_19540: carbohydrate ABC transporter permease [K10119]
CYG48_21380: thiamine ABC transporter ATP-binding protein [K10119]
CYG48_11620: sugar ABC transporter substrate-binding protein [K10227]
CYG48_11625: sugar ABC transporter permease [K10228]
CYG48_11630: sugar ABC transporter permease [K10229]
CYG48_01270: alpha-glucoside ABC transporter substrate-binding protein [K10232]
CYG48_01275: alpha-glucoside ABC transporter permease [K10233]
CYG48_01280: alpha-glucoside ABC transporter permease [K10234]
CYG48_01290: ABC transporter ATP-binding protein [K10235]
CYG48_12545: ABC transporter substrate-binding protein [K17241]
CYG48_12550: sugar ABC transporter permease [K17242]
CYG48_12555: ABC transporter permease [K17243]
CYG48_08690: sugar ABC transporter substrate-binding protein [K10546]
CYG48_08680: ABC transporter permease [K10547]
CYG48_08685: ABC transporter ATP-binding protein [K10548; EC 7.5.2.-]
CYG48_07330: MCE family protein [K02067]
CYG48_07340: organic solvent ABC transporter permease [K02066]
CYG48_07335: ABC transporter ATP-binding protein [K02065]
CYG48_06995: BMP family ABC transporter substrate-binding protein [K07335]
CYG48_16175: BMP family ABC transporter substrate-binding protein [K07335]
CYG48_06985: sugar ABC transporter permease [K23535]
CYG48_16165: sugar ABC transporter permease [K23535]
CYG48_06990: ABC transporter permease [K23536]
CYG48_16160: sugar ABC transporter permease [K23536]
CYG48_06980: ABC transporter [K23537]
CYG48_16170: heme ABC transporter ATP-binding protein [K23537]
CYG48_11970: sugar ABC transporter substrate-binding protein [K17315]
CYG48_12310: ABC transporter substrate-binding protein [K17315]
CYG48_11965: ABC transporter permease [K17316]
CYG48_12305: sugar ABC transporter permease [K17316]
CYG48_11960: sugar ABC transporter permease [K17317]
CYG48_12300: sugar ABC transporter permease [K17317]
CYG48_11435: ABC transporter substrate-binding protein [K10439]
CYG48_14475: ABC transporter [K10439]
CYG48_17120: LacI family transcriptional regulator [K10439]
CYG48_17145: ribose ABC transporter substrate-binding protein [K10439]
CYG48_11440: ABC transporter permease [K10440]
CYG48_14480: ribose ABC transporter permease [K10440]
CYG48_17125: ribose ABC transporter permease [K10440]
CYG48_17155: ABC transporter permease [K10440]
CYG48_17160: ABC transporter permease [K10440]
CYG48_11445: ABC transporter ATP-binding protein [K10441; EC 7.5.2.7]
CYG48_14485: D-xylose ABC transporter ATP-binding protein [K10441; EC 7.5.2.7]
CYG48_17130: D-xylose ABC transporter ATP-binding protein [K10441; EC 7.5.2.7]
CYG48_17150: sugar ABC transporter ATP-binding protein [K10441; EC 7.5.2.7]
CYG48_08710: sugar ABC transporter substrate-binding protein [K23508]
CYG48_08720: sugar ABC transporter permease [K23509]
CYG48_08725: sugar ABC transporter permease YjfF [K23509]
CYG48_08715: sugar ABC transporter ATP-binding protein [K10820; EC 7.5.2.9]
xylF (CYG48_19305): D-xylose ABC transporter substrate-binding protein [K10543]
CYG48_19310: sugar ABC transporter permease [K10544]
CYG48_19315: ABC transporter ATP-binding protein [K10545; EC 7.5.2.10]
rhaS (CYG48_19585): rhamnose ABC transporter substrate-binding protein [K10559]
CYG48_19575: branched-chain amino acid ABC transporter permease [K10560]
CYG48_19570: branched-chain amino acid ABC transporter permease [K10561]
CYG48_19580: D-xylose ABC transporter ATP-binding protein [K10562; EC 7.5.2.-]
CYG48_21335: ABC transporter substrate-binding protein [K17321]
CYG48_21320: ABC transporter permease [K17322]
CYG48_21325: sugar ABC transporter permease [K17323]
CYG48_21310: ABC transporter ATP-binding protein [K17324]
CYG48_21315: ABC transporter ATP-binding protein [K17325]
CYG48_21730: sn-glycerol-3-phosphate ABC transporter substrate-binding protein UgpB [K05813]
CYG48_21735: sn-glycerol-3-phosphate ABC transporter permease UgpA [K05814]
CYG48_21740: sn-glycerol-3-phosphate ABC transporter permease UgpE [K05815]
ugpC (CYG48_21745): sn-glycerol-3-phosphate ABC transporter ATP-binding protein UgpC [K05816; EC 7.6.2.10]
CYG48_00500: phosphonate ABC transporter substrate-binding protein [K02040]
pstC (CYG48_00505): phosphate ABC transporter permease subunit PstC [K02037]
pstA (CYG48_00510): phosphate ABC transporter, permease protein PstA [K02038]
CYG48_00515: phosphate ABC transporter ATP-binding protein [K02036; EC 7.3.2.1]
CYG48_22090: phosphate/phosphite/phosphonate ABC transporter substrate-binding protein [K02044]
CYG48_06275: amino acid ABC transporter substrate-bindnig protein [K09969]
CYG48_06270: amino acid ABC transporter permease [K09970]
CYG48_06265: amino acid ABC transporter permease [K09971]
CYG48_06260: ABC transporter ATP-binding protein [K09972; EC 7.4.2.1]
CYG48_03610: amino acid ABC transporter substrate-binding protein [K02424]
CYG48_03605: cysteine ABC transporter permease [K10009]
CYG48_03600: ATP-binding protein [K10010; EC 7.4.2.1]
CYG48_06810: branched-chain amino acid ABC transporter substrate-binding protein [K01999]
CYG48_09605: branched chain amino acid ABC transporter substrate-binding protein [K01999]
CYG48_10195: branched chain amino acid ABC transporter substrate-binding protein [K01999]
CYG48_11800: ABC transporter permease [K01999]
CYG48_14735: branched-chain amino acid ABC transporter substrate-binding protein [K01999]
CYG48_15560: ABC transporter substrate-binding protein [K01999]
CYG48_16625: ABC transporter substrate-binding protein [K01999]
CYG48_17470: branched-chain amino acid ABC transporter substrate-binding protein [K01999]
CYG48_17660: branched-chain amino acid ABC transporter substrate-binding protein [K01999]
CYG48_19240: ABC transporter substrate-binding protein [K01999]
CYG48_20510: amino acid ABC transporter substrate-binding protein [K01999]
CYG48_20625: branched-chain amino acid ABC transporter substrate-binding protein [K01999]
CYG48_21470: ABC transporter substrate-binding protein [K01999]
CYG48_21790: ABC transporter substrate-binding protein [K01999]
CYG48_03875: branched-chain amino acid ABC transporter permease [K01997]
CYG48_10220: branched-chain amino acid ABC transporter permease LivH [K01997]
CYG48_11785: branched-chain amino acid ABC transporter permease [K01997]
CYG48_14740: branched-chain amino acid ABC transporter permease [K01997]
CYG48_15565: branched-chain amino acid ABC transporter permease [K01997]
CYG48_16620: branched-chain amino acid ABC transporter permease [K01997]
CYG48_17475: branched-chain amino acid ABC transporter permease [K01997]
CYG48_17665: branched-chain amino acid ABC transporter permease [K01997]
CYG48_19250: branched-chain amino acid ABC transporter permease [K01997]
CYG48_20515: branched-chain amino acid ABC transporter permease [K01997]
CYG48_20615: branched-chain amino acid ABC transporter permease [K01997]
CYG48_21465: branched-chain amino acid ABC transporter permease [K01997]
CYG48_10215: branched-chain amino acid ABC transporter permease [K01998]
CYG48_11780: branched-chain amino acid ABC transporter permease [K01998]
CYG48_14745: metal-dependent hydrolase [K01995, K01998]
CYG48_15570: branched-chain amino acid ABC transporter permease [K01998]
CYG48_16615: branched-chain amino acid ABC transporter permease [K01998]
CYG48_17670: branched-chain amino acid ABC transporter permease [K01998]
CYG48_19245: branched-chain amino acid ABC transporter permease [K01998]
CYG48_20520: branched-chain amino acid ABC transporter permease [K01998]
CYG48_20610: metal-dependent hydrolase [K01995, K01998]
CYG48_21460: branched-chain amino acid ABC transporter permease [K01998]
CYG48_10210: ABC transporter ATP-binding protein [K01995]
CYG48_11795: ABC transporter ATP-binding protein [K01995]
CYG48_15575: ABC transporter ATP-binding protein [K01995]
CYG48_16610: ABC transporter ATP-binding protein [K01995]
CYG48_17485: ABC transporter ATP-binding protein [K01995]
CYG48_17675: ABC transporter ATP-binding protein [K01995]
CYG48_19260: ABC transporter ATP-binding protein [K01995]
CYG48_20525: ABC transporter ATP-binding protein [K01995]
CYG48_21455: branched-chain amino acid ABC transporter ATP-binding protein [K01995]
CYG48_10205: ABC transporter ATP-binding protein [K01996]
CYG48_11790: ABC transporter ATP-binding protein [K01996]
CYG48_14750: ABC transporter ATP-binding protein [K01996]
CYG48_15580: ABC transporter ATP-binding protein [K01996]
livF (CYG48_16605): branched-chain amino acid ABC transporter ATP-binding protein [K01996]
CYG48_17490: ABC transporter ATP-binding protein [K01996]
CYG48_17680: ABC transporter ATP-binding protein [K01996]
CYG48_19255: ABC transporter ATP-binding protein [K01996]
CYG48_20530: ABC transporter ATP-binding protein [K01996]
CYG48_20605: ABC transporter ATP-binding protein [K01996]
CYG48_21450: ABC transporter ATP-binding protein [K01996]
CYG48_11400: metal ABC transporter substrate-binding protein [K02073]
CYG48_11405: DL-methionine transporter permease subunit [K02072]
CYG48_11410: methionine ABC transporter ATP-binding protein [K02071]
urtA (CYG48_21870): urea ABC transporter substrate-binding protein [K11959]
urtB (CYG48_21865): urea ABC transporter permease subunit UrtB [K11960]
urtC (CYG48_21860): urea ABC transporter permease subunit UrtC [K11961]
urtD (CYG48_21855): urea ABC transporter ATP-binding protein UrtD [K11962]
urtE (CYG48_21850): urea ABC transporter ATP-binding subunit UrtE [K11963]
CYG48_14260: ABC transporter substrate-binding protein [K12368]
CYG48_21910: ABC transporter substrate-binding protein [K12368]
CYG48_22030: peptide ABC transporter substrate-binding protein [K12368]
CYG48_14265: peptide ABC transporter permease [K12369]
CYG48_21915: ABC transporter permease [K12369]
CYG48_22025: ABC transporter permease [K12369]
CYG48_14270: dipeptide ABC transporter permease DppC [K12370]
CYG48_21920: ABC transporter permease [K12370]
CYG48_22020: ABC transporter permease [K12370]
CYG48_14275: nickel import ATP-binding protein NikD [K12371]
CYG48_21925: ABC transporter ATP-binding protein [K12371, K12372]
CYG48_22015: ABC transporter ATP-binding protein [K12371]
CYG48_14280: peptide ABC transporter ATP-binding protein [K12372]
CYG48_22010: ABC transporter ATP-binding protein [K12372]
CYG48_16005: hypothetical protein [K13893]
CYG48_16010: microcin ABC transporter permease [K13894]
CYG48_16015: peptide ABC transporter permease [K13895]
CYG48_16020: microcin ABC transporter ATP-binding protein [K13896]
CYG48_21605: ABC transporter substrate-binding protein [K25286]
CYG48_21600: iron ABC transporter permease [K23186]
CYG48_21595: ABC transporter permease [K23187]
CYG48_21590: cobalamin/Fe(3+)-siderophore ABC transporter ATP-binding protein [K23188; EC 7.2.2.17, 7.2.2.-]
CYG48_06680: zinc ABC transporter substrate-binding protein [K09815]
CYG48_06690: zinc ABC transporter permease [K09816]
CYG48_06685: zinc ABC transporter ATP-binding protein [K09817; EC 7.2.2.20]
CYG48_21945: iron ABC transporter substrate-binding protein [K11604]
CYG48_21935: hypothetical protein [K11605]
CYG48_21930: hypothetical protein [K11606]
CYG48_21940: manganese/iron transporter ATP-binding protein [K11607]
CYG48_02055: BioY family transporter [K03523]
CYG48_02060: transporter [K16783]
CYG48_02065: cobalt ABC transporter ATP-binding protein [K16784; EC 7.6.2.-]
CYG48_02410: capsule biosynthesis protein [K10107]
CYG48_02420: capsule biosynthesis protein [K10107]
CYG48_12765: capsular biosynthesis protein [K09688]
CYG48_02415: ABC transporter ATP-binding protein [K09689; EC 7.6.2.12]
CYG48_04540: lipoprotein-releasing system transmembrane subunit LolC [K09808]
CYG48_04545: ABC transporter [K09810; EC 7.6.2.-]
ccmD (CYG48_13900): heme exporter protein CcmD [K02196]
CYG48_13895: heme transporter HemC [K02195]
ccmB (CYG48_13890): heme exporter protein CcmB [K02194]
ccmA (CYG48_13885): heme ABC exporter ATP-binding protein CcmA [K02193; EC 7.6.2.5]
CYG48_03810: LPS export ABC transporter permease LptF [K07091]
lptG (CYG48_03805): LPS export ABC transporter permease LptG [K11720]
lptB (CYG48_00060): LPS export ABC transporter ATP-binding protein [K06861; EC 7.5.2.5]
CYG48_13000: ABC transporter permease [K09811]
ftsE (CYG48_12995): cell division ATP-binding protein FtsE [K09812]
CYG48_00830: ABC transporter ATP-binding protein [K11085; EC 7.5.2.6]
CYG48_03620: metal ABC transporter permease [K24821]
CYG48_09345: multidrug ABC transporter ATP-binding protein [K18893]
CYG48_09350: multidrug ABC transporter ATP-binding protein [K18893]
CYG48_17955: type I secretion system permease/ATPase [K12536]
CYG48_11100: glycosyl transferase family 1 [K02471]

Compounds on the reference map, across all species:
Orthophosphate; L-Glutamate; D-Glucose; Heme; Manganese; Glycine; Zinc cation; L-Alanine; L-Lysine; L-Aspartate; Glutathione; Sulfate; L-Arginine; L-Glutamine; L-Serine; Copper; L-Ornithine; L-Phenylalanine; Urea; Nitrite; Sucrose; sn-Glycerol 3-phosphate; D-Fructose; Oligopeptide; Dipeptide; Choline; Glycerol; Biotin; D-Ribose; L-Leucine; Putrescine; L-Histidine; myo-Inositol; N-Acetyl-D-glucosamine; L-Proline; L-Amino acid; D-Mannose; Cobalt ion; D-Xylose; L-Valine; Cellobiose; L-Threonine; Maltose; Adenosine; Lactose; Nitrate; Taurine; Riboflavin; L-Arabinose; HCO3-; Nickel; Inosine; Uridine; Spermidine; Thiosulfate; Deoxyguanosine; D-Galacturonate; Lipopolysaccharide; Thiamine; Xylitol; Guanosine; Mannitol; L-Isoleucine; 5-Aminolevulinate; Pectate; Cytidine; Carnitine; L-Cystine; Raffinose; Erythritol; Deoxyuridine; Deoxyadenosine; Betaine; D-Sorbitol; D-Methionine; Phospholipid; Deoxycytidine; Choline sulfate; Cyclomaltodextrin; alpha,alpha-Trehalose; Orthophosphoric monoester; Hydroxyproline; Inositol 1-phosphate; 4-Trimethylammoniobutanoate; 4-Amino-5-hydroxymethyl-2-methylpyrimidine; Sodium cation; Cyanate; D-Allose; Phthalate; Xylobiose; Bacitracin; Chitobiose; Nopaline; D-Rhamnose; Xanthosine; Lipoprotein; Maltotriose; Maltodextrin; Oleandomycin; Isomaltotriose; Digalacturonate; 2-Aminoethylphosphonate; Galactose oligosaccharide; Methyl beta-D-galactoside; (E)-4-(Trimethylammonio)but-2-enoate; Octopine; Ciprofloxacin; Melibiose; Deoxyinosine; Vitamin B12; Fe(III)hydroxamate; Fe(III)dicitrate; Fe-enterobactin; Molybdate; Norfloxacin; Capsular polysaccharide; Lipo-oligosaccharide; Teichoic acid; Hemine; Sparfloxacin; Moxifloxacin; Polymyxin B; Colistin sulfate; Fe2+; Fe3+; Alkanesulfonate; Coelichelin; AI-2; Mannopine; Nickel(2+); N-Formyl-4-amino-5-aminomethyl-2-methylpyrimidine; alpha-1,5-L-Arabinobiose; alpha-1,5-L-Arabinotriose; alpha-1,5-L-Arabinotetraose; Aldotetraouronic acid; Tungstate; D-Galactofuranose; S-Methyl-L-cysteine; Maltotetraose

The pathway described above: ABC transporters - Neorhizobium sp. SOG26
KEGG pathway neo02010
Class: Environmental Information Processing > Membrane transport

The ATP-binding cassette (ABC) transporters form one of the largest known protein families, and are widespread in bacteria, archaea, and eukaryotes. They couple ATP hydrolysis to active transport of a wide variety of substrates such as ions, sugars, lipids, sterols, peptides, proteins, and drugs. The structure of a prokaryotic ABC transporter usually consists of three components; typically two integral membrane proteins each having six transmembrane segments, two peripheral proteins that bind and hydrolyze ATP, and a periplasmic (or lipoprotein) substrate-binding protein. Many of the genes for the three components form operons as in fact observed in many bacterial and archaeal genomes. On the other hand, in a typical eukaryotic ABC transporter, the membrane spanning protein and the ATP-binding protein are fused, forming a multi-domain protein with the membrane-spanning domain (MSD) and the nucleotide-binding domain (NBD).
